One subsystem of AGORA2 Atopobium minutum 10063974, a genome-scale metabolic model of Atopobium minutum 10063974, version 2.01: 4 reactions and 4 genes.

1. Ferroxidase, EC 1.16.3.1
   4 Fe2+ + 4 H+ + O2 -> 4 Fe3+ + 2 H2O  (cytosol)
   Genes: g.32451.CDS.1163

2. GTP diphosphokinase, EC 2.7.6.5
   ATP + GTP -> AMP + Guanosine 3-diphosphate 5-triphosphate + H+  (cytosol)
   Genes: g.32451.CDS.1141 or g.32451.CDS.1220

3. Riboflavin Kinase, EC 2.7.1.26
   ATP + Riboflavin -> ADP + FMN + H+  (cytosol)
   Genes: 997872.3.792_17_19.peg

4. FMN Adenylyltransferase, EC 2.7.7.2
   ATP + FMN + H+ -> FAD + Diphosphate  (cytosol)
   Genes: 997872.3.792_17_19.peg

Subsystem: Vitamin B2 metabolism